Glycogen biosynthesis in Candidatus Thiomargarita nelsonii

Class: Glycan biosynthesis. Proteins placed by automatic annotation (unreviewed entries).

Member: glucose-1-phosphate adenylyltransferase (EC 2.7.7.27). Genes: glgC (PN36_20040, A0A4E0QU71)
  alpha-D-glucose 1-phosphate + ATP + H(+) = ADP-alpha-D-glucose + diphosphate [RHEA:12120]
Member: starch synthase (EC 2.4.1.21). Genes: glgA (PN36_08930, A0A0A6RVU6)
  [(1->4)-alpha-D-glucosyl](n) + ADP-alpha-D-glucose = [(1->4)-alpha-D-glucosyl](n+1) + ADP + H(+) [RHEA:18189]
Other members. Genes: glgC (THIOM_003322, A0A176RZ17), glgB (PN36_12495, A0A4E0R2M1)
